Organism: Chenopodium quinoa
Source: MapMan bin assignment (MapMan store resource 546)

Genes assigned to this bin (4):
aur62002802-ra, aur62014106-ra, aur62014108-ra, aur62002799-ra

MapMan bin: Lipid metabolism > glycerolipid metabolism > diacylglycerol biosynthesis > phosphatidate phosphatase (LPP-alpha)
Identifier: 5.2.2.1
Parent bin: Lipid metabolism > glycerolipid metabolism > diacylglycerol biosynthesis
